Pathway: Cell cycle - Caulobacter - Acetobacter oryzoeni
KEGG pathway aoy04112
Organism: Acetobacter oryzoeni (Prokaryotes > Bacteria > Alphaproteobacteria > Acetobacter)
The steps and any description are KEGG's general ones. This genome's genes are matched to them by orthology.
Class: Cellular Processes > Cell growth and death

Cell cycle progression of Caulobacter crescentus is implemented by an elaborate transcriptional regulatory network. During the life cycle, Caulobacter divides asymmetrically producing two distinct cell types with specialized development programs. The sessile stalked cell immediately initiates a new round of division cycle, whereas the motile swarmer cell remains in the G1 phase for a defined interval before differentiating into the stalked cell and entering into the S phase. The division process is centered around three master regulator proteins, DnaA, GcrA, and CtrA. DnaA and GcrA together drive the synthesis of proteins needed to complete DNA replication. CtrA controls the transcription of a diverse group of genes, which are required for essential morphological, metabolic, and cell cycle events.

Interactions and regulation (reference wiring, genes placed by orthology)
* dnaA induces expression of EOV40_003230 [dnaB].
* EOV40_007755 [lon] inhibits EOV40_004400 [ccrM].
* The complex of EOV40_007765 [clpP]/EOV40_010230 [clpP] + clpX inhibits EOV40_012650 [ctrA].
* EOV40_012650 [ctrA] induces expression of EOV40_008865 [ftsQ], ftsZ, ftsA, EOV40_008840 [ftsW], murG and EOV40_004400 [ccrM].

Genes
* EOV40_007755: endopeptidase La [K01338; EC 3.4.21.53]
* EOV40_007765: ATP-dependent Clp protease proteolytic subunit [K01358; EC 3.4.21.92]
* EOV40_010230: ATP-dependent Clp protease proteolytic subunit [K01358; EC 3.4.21.92]
* dnaA (EOV40_005710): chromosomal replication initiator protein DnaA [K02313]
* EOV40_003230: replicative DNA helicase [K02314; EC 5.6.2.3]
* murG (EOV40_008845): undecaprenyldiphospho-muramoylpentapeptide beta-N-acetylglucosaminyltransferase [K02563; EC 2.4.1.227]
* ftsZ (EOV40_008875): cell division protein FtsZ [K03531]
* clpX (EOV40_007760): ATP-dependent Clp protease ATP-binding subunit ClpX [K03544]
* EOV40_008840: cell division protein FtsW [K03588; EC 2.4.99.28]
* EOV40_008865: FtsQ-type POTRA domain-containing protein [K03589]
* ftsA (EOV40_008870): cell division protein FtsA [K03590]
* rseP (EOV40_003045): RIP metalloprotease RseP [K11749; EC 3.4.24.-]
* EOV40_004400: site-specific DNA-methyltransferase [K13581; EC 2.1.1.72]
* EOV40_012650: response regulator transcription factor [K13584]
